A KEGG organism pathway
Organism: Limosilactobacillus allomucosae (Prokaryotes > Bacteria > Bacilli > Limosilactobacillus)
The steps and any description are KEGG's general ones. This genome's genes are matched to them by orthology.
Only part of this genome's gene assignments is listed here.

[Reactions]
* UDP-N-acetyl-alpha-D-glucosamine => UDP-N-acetyl-3-(1-carboxyvinyl)-D-glucosamine. Phosphoenolpyruvate + UDP-N-acetyl-alpha-D-glucosamine <=> UDP-N-acetyl-3-(1-carboxyvinyl)-D-glucosamine + Orthophosphate (R00660, EC 2.5.1.7). Catalysed by UDP-N-acetylglucosamine 1-carboxyvinyltransferase: ABC765_02410.
* UDP-N-acetyl-3-(1-carboxyvinyl)-D-glucosamine => UDP-N-acetylmuramate. UDP-N-acetylmuramate + NAD+ <=> UDP-N-acetyl-3-(1-carboxyvinyl)-D-glucosamine + NADH + H+ (R03191, EC 1.3.1.98). Catalysed by UDP-N-acetylmuramate dehydrogenase: murB (ABC765_01910).
* UDP-N-acetylmuramate => UDP-N-acetylmuramoyl-L-alanine. ATP + UDP-N-acetylmuramate + L-Alanine <=> ADP + Orthophosphate + UDP-N-acetylmuramoyl-L-alanine (R03193, EC 6.3.2.8). Catalysed by UDP-N-acetylmuramate--alanine ligase: murC (ABC765_08030).
* UDP-N-acetylmuramoyl-L-alanine => UDP-N-acetylmuramoyl-L-alanyl-D-glutamate. ATP + UDP-N-acetylmuramoyl-L-alanine + D-Glutamate <=> ADP + Orthophosphate + UDP-N-acetylmuramoyl-L-alanyl-D-glutamate (R02783, EC 6.3.2.9). Catalysed by UDP-N-acetylmuramoylalanine--D-glutamate ligase: murD (ABC765_03085).
* UDP-N-acetylmuramoyl-L-alanyl-gamma-D-glutamyl-L-lysine + D-Alanyl-D-alanine => UDPMurNAc(oyl-L-Ala-D-gamma-Glu-L-Lys-D-Ala-D-Ala). ATP + UDP-N-acetylmuramoyl-L-alanyl-gamma-D-glutamyl-L-lysine + D-Alanyl-D-alanine <=> ADP + Orthophosphate + UDPMurNAc(oyl-L-Ala-D-gamma-Glu-L-Lys-D-Ala-D-Ala) (R04573, EC 6.3.2.10). Catalysed by UDP-N-acetylmuramoyl-tripeptide--D-alanyl-D-alanine ligase: murF (ABC765_01000).
* UDPMurNAc(oyl-L-Ala-D-gamma-Glu-L-Lys-D-Ala-D-Ala) + di-trans,poly-cis-Undecaprenyl phosphate => MurAc(oyl-L-Ala-D-gamma-Glu-L-Lys-D-Ala-D-Ala)-diphospho-undecaprenol. UDPMurNAc(oyl-L-Ala-D-gamma-Glu-L-Lys-D-Ala-D-Ala) + di-trans,poly-cis-Undecaprenyl phosphate <=> UMP + MurAc(oyl-L-Ala-D-gamma-Glu-L-Lys-D-Ala-D-Ala)-diphospho-undecaprenol (R05629, EC 2.7.8.13). Catalysed by phospho-N-acetylmuramoyl-pentapeptide-transferase: mraY (ABC765_03080).
* MurAc(oyl-L-Ala-D-gamma-Glu-L-Lys-D-Ala-D-Ala)-diphospho-undecaprenol => Undecaprenyl-diphospho-N-acetylmuramoyl-(N-acetylglucosamine)-L-alanyl-gamma-D-glutamyl-L-lysyl-D-alanyl-D-alanine. MurAc(oyl-L-Ala-D-gamma-Glu-L-Lys-D-Ala-D-Ala)-diphospho-undecaprenol + UDP-N-acetyl-alpha-D-glucosamine <=> Undecaprenyl-diphospho-N-acetylmuramoyl-(N-acetylglucosamine)-L-alanyl-gamma-D-glutamyl-L-lysyl-D-alanyl-D-alanine + UDP (R05662, EC 2.4.1.227). Catalysed by UDP-N-acetylglucosamine--N-acetylmuramyl-(pentapeptide) pyrophosphoryl-undecaprenol N-acetylglucosamine transferase: murG (ABC765_03090).
* UDP-N-acetylmuramoyl-L-alanyl-D-glutamate => UDP-N-acetylmuramoyl-L-alanyl-gamma-D-glutamyl-meso-2,6-diaminopimelate. ATP + UDP-N-acetylmuramoyl-L-alanyl-D-glutamate + meso-2,6-Diaminoheptanedioate <=> ADP + Orthophosphate + UDP-N-acetylmuramoyl-L-alanyl-gamma-D-glutamyl-meso-2,6-diaminopimelate (R02788, EC 6.3.2.13). Catalysed by UDP-N-acetylmuramoyl-L-alanyl-D-glutamate--2,6-diaminopimelate ligase: murE (ABC765_10960), murE (ABC765_10965).
* UDP-N-acetylmuramoyl-L-alanyl-gamma-D-glutamyl-meso-2,6-diaminopimelate + D-Alanyl-D-alanine => UDP-N-acetylmuramoyl-L-alanyl-D-glutamyl-6-carboxy-L-lysyl-D-alanyl-D-alanine. ATP + UDP-N-acetylmuramoyl-L-alanyl-gamma-D-glutamyl-meso-2,6-diaminopimelate + D-Alanyl-D-alanine <=> ADP + Orthophosphate + UDP-N-acetylmuramoyl-L-alanyl-D-glutamyl-6-carboxy-L-lysyl-D-alanyl-D-alanine (R04617, EC 6.3.2.10). Catalysed by UDP-N-acetylmuramoyl-tripeptide--D-alanyl-D-alanine ligase: murF.
* UDP-N-acetylmuramoyl-L-alanyl-D-glutamyl-6-carboxy-L-lysyl-D-alanyl-D-alanine + di-trans,poly-cis-Undecaprenyl phosphate => Undecaprenyl-diphospho-N-acetylmuramoyl-L-alanyl-D-glutamyl-meso-2,6-diaminopimeloyl-D-alanyl-D-alanine. UDP-N-acetylmuramoyl-L-alanyl-D-glutamyl-6-carboxy-L-lysyl-D-alanyl-D-alanine + di-trans,poly-cis-Undecaprenyl phosphate <=> UMP + Undecaprenyl-diphospho-N-acetylmuramoyl-L-alanyl-D-glutamyl-meso-2,6-diaminopimeloyl-D-alanyl-D-alanine (R05630, EC 2.7.8.13). Catalysed by phospho-N-acetylmuramoyl-pentapeptide-transferase: mraY.
* Undecaprenyl-diphospho-N-acetylmuramoyl-L-alanyl-D-glutamyl-meso-2,6-diaminopimeloyl-D-alanyl-D-alanine => Undecaprenyl-diphospho-N-acetylmuramoyl-(N-acetylglucosamine)-L-alanyl-D-glutamyl-meso-2,6-diaminopimeloyl-D-alanyl-D-alanine. Undecaprenyl-diphospho-N-acetylmuramoyl-L-alanyl-D-glutamyl-meso-2,6-diaminopimeloyl-D-alanyl-D-alanine + UDP-N-acetyl-alpha-D-glucosamine <=> Undecaprenyl-diphospho-N-acetylmuramoyl-(N-acetylglucosamine)-L-alanyl-D-glutamyl-meso-2,6-diaminopimeloyl-D-alanyl-D-alanine + UDP (R05032, EC 2.4.1.227). Catalysed by UDP-N-acetylglucosamine--N-acetylmuramyl-(pentapeptide) pyrophosphoryl-undecaprenol N-acetylglucosamine transferase: murG.
* UDP-N-acetyl-3-(1-carboxyvinyl)-D-glucosamine => UDP-N-acetylmuramate. UDP-N-acetylmuramate + NADP+ <=> UDP-N-acetyl-3-(1-carboxyvinyl)-D-glucosamine + NADPH + H+ (R03192, EC 1.3.1.98). Catalysed by UDP-N-acetylmuramate dehydrogenase: murB.

This pathway is Peptidoglycan biosynthesis - Limosilactobacillus allomucosae.
KEGG pathway lalo00550
Class: Metabolism > Glycan biosynthesis and metabolism
